secondary metabolism > N misc > betaine
Chlamydomonas reinhardtii, MapMan bin assignment (MapMan 3, JGI v5.5)

Identifier: 16.4.2
Parent bin: secondary metabolism > N misc
Child terms with annotated genes: secondary metabolism > N misc > betaine > betaine-aldehyde dehydrogenase (2)

secondary metabolism > N misc > betaine > betaine-aldehyde dehydrogenase (2):
- CHLRE_01g033350v5 (uncharacterized protein)
- CHLRE_13g605650v5 (3-chloroallyl aldehyde dehydrogenase)
